One subsystem of Chlorella Ohadii GEM (fayazsoleymani/c_ohadii_GEM), a genome-scale metabolic model of Chlorella ohadii: 10 reactions and 3 genes.

1. sulfoquinovosyl transferase
   [GL0201] DG(16:0/16:0), prokaryotic + UDP-alpha-D-sulfoquinovopyranose → [GL0501] SQDG(16:0/16:0), prokaryotic + H+ + UDP  (chloroplast)
   Genes: KAI7844922.1

2. sulfoquinovosyl transferase
   [GL0201] DG(18:1(9Z)/16:0), prokaryotic + UDP-alpha-D-sulfoquinovopyranose → [GL0501] SQDG(18:1(9Z)/16:0), prokaryotic + H+ + UDP  (chloroplast)
   Genes: KAI7844922.1

3. omega-6 fatty acid desaturase, chloroplastic
   [GL0501] SQDG(18:1(9Z)/16:0), prokaryotic + 2 H+ + oxygen + 2 Reduced-ferredoxins → [GL0501] SQDG(18:2(9Z,12Z)/16:0), prokaryotic + 2 H2O + 2 Oxidized-ferredoxins  (chloroplast)
   Genes: KAI7840751.1

4. sn-2 acyl-lipid omega-3 desaturase, chloroplastic
   [GL0501] SQDG(18:2(9Z,12Z)/16:0), prokaryotic + 2 H+ + oxygen + 2 Reduced-ferredoxins → [GL0501] SQDG(18:3(9Z,12Z,15Z)/16:0), prokaryotic + 2 H2O + 2 Oxidized-ferredoxins  (chloroplast)
   Genes: KAI7841385.1

5. sn-2 acyl-lipid omega-3 desaturase, chloroplastic
   [GL0501] SQDG(18:2(9Z,12Z)/16:0), prokaryotic + 2 H+ + oxygen + 2 Reduced-ferredoxins → [GL0501] SQDG(18:3(9Z,12Z,15Z)/16:0), prokaryotic + 2 H2O + 2 Oxidized-ferredoxins  (chloroplast)
   Genes: KAI7841385.1 Closed in the default model.

6. sn-2 acyl-lipid omega-3 desaturase, chloroplastic
   [GP0201] PE(18:0/18:2(9Z,12Z)) + 2 H+ + oxygen + 2 Reduced-ferredoxins → [GP0201] PE(18:0/18:3(9Z,12Z,15Z)) + 2 H2O + 2 Oxidized-ferredoxins  (endoplasmicReticulum)
   Genes: KAI7841385.1

7. sn-2 acyl-lipid omega-3 desaturase, chloroplastic
   [GP0201] PE(18:0/18:3(5Z,9Z,12Z)) + 2 H+ + oxygen + 2 Reduced-ferredoxins → [GP0201] PE(18:0/18:4(5Z,9Z,12Z,15Z)) + 2 H2O + 2 Oxidized-ferredoxins  (endoplasmicReticulum)
   Genes: KAI7841385.1

8. sn-2 acyl-lipid omega-3 desaturase, chloroplastic_thylakoidPlastid
   2 Reduced-ferredoxins + 2 H+ + oxygen + [GP0201] PE(18:0/18:3(5Z,9Z,12Z)) → 2 Oxidized-ferredoxins + 2 H2O + [GP0201] PE(18:0/18:4(5Z,9Z,12Z,15Z))  (thylakoidPlastid)
   Genes: KAI7841385.1

9. sn-2 acyl-lipid omega-3 desaturase, chloroplastic_thylakoidPlastid
   2 Reduced-ferredoxins + 2 H+ + oxygen + SQDGp-34_2 → 2 Oxidized-ferredoxins + 2 H2O + SQDGp-34_3  (thylakoidPlastid)
   Genes: KAI7841385.1 Closed in the default model.

10. sn-2 acyl-lipid omega-3 desaturase, chloroplastic
   [GP0201] PE(18:0/18:3(5Z,9Z,12Z)) + 2 H+ + oxygen + 2 Reduced-ferredoxins → [GP0201] PE(18:0/18:4(5Z,9Z,12Z,15Z)) + 2 H2O + 2 Oxidized-ferredoxins  (endoplasmicReticulum)
   Genes: KAI7841385.1 Closed in the default model.

Genes: KAI7844922.1, KAI7840751.1, KAI7841385.1

Subsystem: sulfolipid synthesis, prokaryotic pathway